Organism: Cucumis sativus
Source: MapMan bin assignment (MapMan store resource 536)

Genes assigned to this bin (2):
- csav3_3g039340
- csav3_5g001650

MapMan bin: Cell wall organisation > cutin and suberin > cutin polyester biosynthesis > lysophospholipase (BDG)
Identifier: 21.9.5.1
Parent bin: Cell wall organisation > cutin and suberin > cutin polyester biosynthesis
